Organism: Mimulus guttatus
Source: MguttatusCyc enzyme list, placed on PMN pathways by enzyme name (computationally predicted pathway/genome database)

Steps:
1. 2 L-glutamate + 2 oxidized ferredoxin [iron-sulfur] cluster <=> 2-oxoglutarate + L-glutamine + 2 reduced ferredoxin [iron-sulfur] cluster + 2 H+ (EC 1.4.7.1)
   enzyme: glutamate dehydrogenase (ferredoxin), encoded by Migut.J01662

Genes (1): Migut.J01662

Pathway name: L-glutamate biosynthesis V

Identifier: PWY-4341
Pathway class: L-glutamate Biosynthesis
Evidence in the reference record: computational

Summary (from the reference record of this pathway):
Glutamate synthase (glutamine-oxoglutarate aminotransferase, GOGAT) is an important enzyme involved in ammonia (nitrogen) assimilation. Arabidopsis, like many other plants, has both NADH-dependent and Ferredoxin-dependent GOGAT (Fd-GOGAT). The ferredoxin-dependent GOGAT is the predominant form found in Arabidopsis. There are two genes in Arabidopsis encoding Fd-GOGAT. GLU1 is primarily expressed in the leaves and its expression is induced by light and sucrose, whereas GLU2 is preferentially expressed in roots. GLU1 plays a major role in assimilating the large amount of ammonia released from photorespiration and is also involved in primary nitrogen assimilation in leaves. GLU2 may be involved in primary nitrogen assimilation in roots.
